Siroheme biosynthesis in Thiocapsa marina 5811

Class: Porphyrin-containing compound metabolism. Proteins placed by automatic annotation (unreviewed entries).

Sub-pathway: precorrin-2 from uroporphyrinogen III
Step 1 of 1: uroporphyrinogen-III C-methyltransferase (EC 2.1.1.107); precorrin-2 dehydrogenase (EC 1.3.1.76); sirohydrochlorin ferrochelatase (EC 4.99.1.4). Genes: cysG (ThimaDRAFT_2005, F9UAW9)
  uroporphyrinogen III + 2 S-adenosyl-L-methionine = precorrin-2 + 2 S-adenosyl-L-homocysteine + H(+) [RHEA:32459]
  precorrin-2 + NAD(+) = sirohydrochlorin + NADH + 2 H(+) [RHEA:15613]
  siroheme + 2 H(+) = sirohydrochlorin + Fe(2+) [RHEA:24360]
